MapMan bin: Protein modification > targeting peptide maturation > mitochondrion > MPP mitochondrial signal peptidase heterodimer > subunit alpha
Species: Prasinoderma coloniale
Database: MapMan bin assignment (PLAZA 5.0)
Identifier: 18.11.2.2.1
Parent bin: Protein modification > targeting peptide maturation > mitochondrion > MPP mitochondrial signal peptidase heterodimer

Genes assigned to this bin (1):
- PRCOL_00000595
